A KEGG organism pathway
Organism: Neomonachus schauinslandi (Hawaiian monk seal) (Eukaryotes > Animals > Mammals > Carnivora)
Genes are placed on KEGG's reference pathway by orthology. The organism may not use every step.

Interactions and regulation (reference wiring, genes placed by orthology)
  Key: -> activation, -| inhibition, => induced expression, =| repressed expression, --- binding, -+- dissociation, ..> indirect effect, -/- lost interaction, ... state change.
  Ultra-long-chain omega-hydroxy fatty acid --- the complex of KRT84 group (KRT84, KRT82, KRT5, KRT2, KRT1, KRT4, KRT79, KRT71, KRT74, KRT72, KRT77, KRT3, KRT78, KRT8, KRT80, KRT7, 110577103 [KRT2], 110577373 [KRT2], 110577375 [KRT2], 110577377 [KRT2], 110577378 [KRT2], 110577406 [KRT2], 110577408 [KRT2], 110577409 [KRT2], 110577426 [KRT2], 110577427 [KRT2], 110577431 [KRT2], 110577433 [KRT2], 110592651 [KRT2]) + DSG1 group (DSG1, DSG2, DSG3, DSG4)

Genes
  SPTLC2 (110571648): serine palmitoyltransferase [K00654; EC 2.3.1.50]
  SPTLC1 (110584315): serine palmitoyltransferase [K00654; EC 2.3.1.50]
  SPTLC3 (110589986): serine palmitoyltransferase [K00654; EC 2.3.1.50]
  UGCG (110581435): ceramide glucosyltransferase [K00720; EC 2.4.1.80]
  GBA1 (110573560): glucosylceramidase [K01201; EC 3.2.1.45]
  FURIN (110572386): furin [K01349; EC 3.4.21.75]
  CAPN1 (110576359): calpain-1 [K01367; EC 3.4.22.52]
  BLMH (110592790): bleomycin hydrolase [K01372; EC 3.4.22.40]
  110574167: protein-arginine deiminase [K01481; EC 3.5.3.15]
  PADI1 (110574706): protein-arginine deiminase [K01481; EC 3.5.3.15]
  PADI3 (110574707): protein-arginine deiminase [K01481; EC 3.5.3.15]
  PADI6 (110574712): protein-arginine deiminase [K01481; EC 3.5.3.15]
  PADI2 (110575369): protein-arginine deiminase [K01481; EC 3.5.3.15]
  HAL (110577887): histidine ammonia-lyase [K01745; EC 4.3.1.3]
  PPP2R1A (110572998): serine/threonine-protein phosphatase 2A 65 kDa regulatory subunit A alpha isoform isoform X1 [K03456]
  PPP2R1B (110586118): serine/threonine-protein phosphatase 2A 65 kDa regulatory subunit A beta isoform isoform X3 [K03456]
  PPP2R2C (110569697): protein phosphatase 2, regulatory subunit B, gamma [K04354]
  PPP2R2A (110588530): serine/threonine-protein phosphatase 2A 55 kDa regulatory subunit B alpha isoform isoform X2 [K04354]
  PPP2R2B (110591291): serine/threonine-protein phosphatase 2A 55 kDa regulatory subunit B beta isoform isoform X2 [K04354]
  PPP2R2D (110592690): serine/threonine-protein phosphatase 2A 55 kDa regulatory subunit B delta isoform [K04354]
  PPP2CB (110584068): serine/threonine-protein phosphatase 2A catalytic subunit beta isoform [K04382; EC 3.1.3.16]
  PPP2CA (110591313): serine/threonine-protein phosphatase 2A catalytic subunit alpha isoform isoform X1 [K04382; EC 3.1.3.16]
  CASP14 (110574481): caspase 14 [K04401; EC 3.4.22.-]
  KDSR (110577013): 3-dehydrosphinganine reductase [K04708; EC 1.1.1.102]
  TGM3 (110579471): transglutaminase 3 [K05620; EC 2.3.2.13]
  TGM5 (110585248): transglutaminase 5 [K05622; EC 2.3.2.13]
  ABCA12 (110592307): ATP-binding cassette, subfamily A (ABC1), member 12 [K05646]
  TJP1 (110572361): tight junction protein ZO-1 isoform X2 [K05701]
  CLDN14 (110569998): claudin-14 [K06087]
  CLDN8 (110570051): claudin-8 [K06087]
  CLDN2 (110570186): claudin-2 [K06087]
  CLDN18 (110570724): claudin-18 isoform X2 [K06087]
  CLDN19 (110574952): claudin-19 isoform X1 [K06087]
  CLDN12 (110580046): claudin-12 [K06087]
  CLDN17 (110581021): claudin-17 [K06087]
  CLDN5 (110581119): LOW QUALITY PROTEIN: claudin-5 [K06087]
  CLDN1 (110582447): claudin-1 [K06087]
  CLDN15 (110582476): claudin-15 [K06087]
  CLDN16 (110582619): claudin-16 [K06087]
  CLDN20 (110583408): claudin-20 [K06087]
  CLDN23 (110584197): claudin-23 [K06087]
  110584232: claudin-22-like [K06087]
  110584242: putative claudin-24 [K06087]
  CLDN7 (110584541): claudin-7 isoform X1 [K06087]
  CLDN10 (110585817): claudin-10 isoform X1 [K06087]
  CLDN25 (110586347): putative claudin-25 [K06087]
  CLDN9 (110588001): claudin-9 [K06087]
  CLDN6 (110588019): claudin-6 [K06087]
  CLDN4 (110589878): claudin-4 [K06087]
  CLDN3 (110589887): claudin-3 [K06087]
  CLDN11 (110591745): claudin-11 [K06087]
  CLDN34 (110594305): claudin-34 [K06087]
  OCLN (110589769): occludin [K06088]
  COL4A6 (110570444): collagen alpha-6(IV) chain [K06237]
  COL4A5 (110570517): collagen alpha-5(IV) chain isoform X1 [K06237]
  COL4A4 (110574310): collagen alpha-4(IV) chain [K06237]
  COL4A3 (110574312): collagen alpha-3(IV) chain [K06237]
  COL4A1 (110585841): collagen alpha-1(IV) chain [K06237]
  COL4A2 (110585858): collagen alpha-2(IV) chain [K06237]
  LAMA5 (110569873): laminin subunit alpha-5 [K06240]
  LAMA3 (110576845): LOW QUALITY PROTEIN: laminin subunit alpha-3 [K06240]
  LAMB3 (110574097): laminin subunit beta-3 isoform X1 [K06244]
  LAMC2 (110574114): laminin subunit gamma-2 isoform X1 [K06246]
  ITGA6 (110592022): integrin alpha-6 isoform X2 [K06485]
  ITGB4 (110581886): integrin beta-4 [K06525]
  DSG1 (110576857): desmoglein 1 [K07596]
  DSG2 (110577054): desmoglein 2 [K07597]
  DSG3 (110576858): desmoglein 3 [K07598]
  DSG4 (110576949): desmoglein 4 [K07599]
  DSC1 (110576854): desmocollin 1 [K07600]
  COL17A1 (110589590): collagen type XVII alpha [K07603]
  110573247: keratin, type I cytoskeletal 16 [K07604]
  KRT36 (110573248): LOW QUALITY PROTEIN: keratin, type I cuticular Ha6 [K07604]
  KRT35 (110573249): keratin, type I cuticular Ha5 [K07604]
  KRT38 (110573250): keratin, type I cuticular Ha8 [K07604]
  110573277: LOW QUALITY PROTEIN: keratin, type I cytoskeletal 42-like [K07604]
  KRT32 (110573279): keratin, type I cuticular Ha2 [K07604]
  110573280: keratin, type I cuticular Ha8-like [K07604]
  110573282: keratin, type I cuticular Ha8-like [K07604]
  110573283: keratin, type I cuticular Ha3-I [K07604]
  110573323: LOW QUALITY PROTEIN: keratin, type I cytoskeletal 17 [K07604]
  110573324: keratin, type I cytoskeletal 14 isoform X1 [K07604]
  KRT15 (110573325): keratin, type I cytoskeletal 15 [K07604]
  KRT19 (110573326): keratin, type I cytoskeletal 19 [K07604]
  KRT13 (110573327): keratin, type I cytoskeletal 13 [K07604]
  KRT18 (110577410): keratin, type I cytoskeletal 18 [K07604]
  110584341: keratin, type I cytoskeletal 18 [K07604]
  KRT10 (110592794): keratin, type I cytoskeletal 10 isoform X1 [K07604]
  KRT23 (110592831): keratin, type I cytoskeletal 23 isoform X2 [K07604]
  KRT25 (110592887): keratin, type I cytoskeletal 25 [K07604]
  110592897: keratin, type I cytoskeletal 27 [K07604]
  KRT26 (110592929): keratin, type I cytoskeletal 26 [K07604]
  KRT12 (110592937): keratin, type I cytoskeletal 12 [K07604]
  KRT24 (110592954): keratin, type I cytoskeletal 24 [K07604]
  KRT40 (110593023): keratin, type I cytoskeletal 40 [K07604]
  KRT39 (110593044): keratin, type I cytoskeletal 39 [K07604]
  KRT20 (110593228): keratin, type I cytoskeletal 20 [K07604]
  123323949: LOW QUALITY PROTEIN: keratin, type I cuticular Ha3-I-like [K07604]
  110577103: LOW QUALITY PROTEIN: keratin, type II cytoskeletal 8-like [K07605]
  110577373: LOW QUALITY PROTEIN: keratin, type II cytoskeletal 75-like [K07605]
  KRT84 (110577374): keratin, type II cuticular Hb4 [K07605]
  110577375: LOW QUALITY PROTEIN: keratin, type II cytoskeletal 5-like [K07605]
  KRT82 (110577376): keratin, type II cuticular Hb2 [K07605]
  110577377: keratin, type II cytoskeletal 6A [K07605]
  110577378: keratin, type II cytoskeletal 6A [K07605]
  KRT5 (110577379): keratin, type II cytoskeletal 5 isoform X1 [K07605]
  KRT2 (110577380): keratin, type II cytoskeletal 2 epidermal isoform X1 [K07605]
  KRT1 (110577381): keratin, type II cytoskeletal 1 isoform X1 [K07605]
  KRT4 (110577382): keratin, type II cytoskeletal 4 [K07605]
  KRT79 (110577384): LOW QUALITY PROTEIN: keratin, type II cytoskeletal 79 [K07605]
  110577406: keratin, type II cuticular Hb5-like [K07605]
  110577408: LOW QUALITY PROTEIN: keratin, type II cytoskeletal 3-like [K07605]
  110577409: LOW QUALITY PROTEIN: keratin, type II cytoskeletal 2 oral-like [K07605]
  110577426: keratin, type II cuticular Hb3 [K07605]
  110577427: keratin, type II cuticular Hb5 isoform X1 [K07605]
  KRT71 (110577428): keratin, type II cytoskeletal 71 [K07605]
  KRT74 (110577429): LOW QUALITY PROTEIN: keratin, type II cytoskeletal 74 [K07605]
  KRT72 (110577430): keratin, type II cytoskeletal 72 isoform X1 [K07605]
  110577431: keratin, type II cytoskeletal 73 [K07605]
  KRT77 (110577432): keratin, type II cytoskeletal 1b [K07605]
  110577433: keratin, type II cytoskeletal 2 oral-like [K07605]
  KRT3 (110577434): keratin, type II cytoskeletal 3 [K07605]
  KRT78 (110577435): keratin, type II cytoskeletal 78 [K07605]
  KRT8 (110577436): keratin, type II cytoskeletal 8 [K07605]
  110592651: LOW QUALITY PROTEIN: keratin, type II cytoskeletal 8-like [K07605]
  KRT80 (110593509): keratin, type II cytoskeletal 80 isoform X1 [K07605]
  KRT7 (110593659): keratin, type II cytoskeletal 7 [K07605]
  ALOX12B (110584581): arachidonate 12-lipoxygenase, 12R-type [K08021; EC 1.13.11.-]
  PRSS8 (110589736): prostasin [K08664; EC 3.4.21.-]
  ST14 (110586154): suppressor of tumorigenicity protein 14 [K08670; EC 3.4.21.109]
  PCSK6 (110572362): proprotein convertase subtilisin/kexin type 6 [K08672; EC 3.4.21.-]
  EPHX2 (110588489): bifunctional epoxide hydrolase 2 isoform X1 [K08726; EC 3.3.2.10, 3.1.3.76]
  SLC27A1 (110574563): solute carrier family 27 (fatty acid transporter), member 1/4 [K08745; EC 6.2.1.-]
  SLC27A4 (110581490): solute carrier family 27 (fatty acid transporter), member 1/4 [K08745; EC 6.2.1.-]
  JUP (110573319): junction plakoglobin [K10056]
  110574269: LOW QUALITY PROTEIN: junction plakoglobin-like [K10056]
  ELOVL1 (110574971): elongation of very long chain fatty acids protein 1 [K10247; EC 2.3.1.199]
  ELOVL4 (110583037): elongation of very long chain fatty acids protein 4 [K10249; EC 2.3.1.199]
  DSP (110586592): desmoplakin isoform X1 [K10381]
  DST (110582167): LOW QUALITY PROTEIN: dystonin [K10382]
  EVPL (110572441): envoplakin isoform X1 [K10383]
  PPL (110588070): periplakin [K10386]
  PKP1 (110574088): plakophilin-1 [K10387]
  PLEC (110579262): plectin isoform X1 [K10388]
  PPP2R3A (110570835): serine/threonine-protein phosphatase 2A regulatory subunit B'' subunit alpha isoform X1 [K11583]
  PPP2R3B (110579038): serine/threonine-protein phosphatase 2A regulatory subunit B'' subunit beta [K11583]
  PPP2R3C (110585176): serine/threonine-protein phosphatase 2A regulatory subunit B'' subunit gamma isoform X2 [K11583]
  PPP2R5C (110571677): serine/threonine-protein phosphatase 2A 56 kDa regulatory subunit gamma isoform isoform X2 [K11584]
  PPP2R5A (110574100): serine/threonine-protein phosphatase 2A 56 kDa regulatory subunit alpha isoform [K11584]
  PPP2R5B (110575958): serine/threonine-protein phosphatase 2A 56 kDa regulatory subunit beta isoform isoform X1 [K11584]
  110580711: LOW QUALITY PROTEIN: serine/threonine-protein phosphatase 2A 56 kDa regulatory subunit delta isoform [K11584]
  PPP2R5D (110582173): serine/threonine-protein phosphatase 2A 56 kDa regulatory subunit delta isoform isoform X1 [K11584]
  PPP2R5E (110590730): serine/threonine-protein phosphatase 2A 56 kDa regulatory subunit epsilon isoform [K11584]
  PKP2 (110580823): plakophilin 2 [K12642]
  ABHD5 (110569682): 1-acylglycerol-3-phosphate O-acyltransferase ABHD5 [K13699; EC 2.3.1.51]
  COL7A1 (110577575): collagen type VII alpha [K16628]
  PNPLA1 (110575676): omega-hydroxyceramide transacylase [K16813; EC 2.3.1.296]
  GBA2 (110581462): non-lysosomal glucosylceramidase [K17108; EC 3.2.1.45]
  S100A10 (110578499): protein S100-A10 isoform X1 [K17274]
  110587171: protein S100-A10-like [K17274]
  110588495: protein S100-A10-like [K17274]
  110588683: protein S100-A10-like [K17274]
  110574475: cytochrome P450 4F22 isoform X1 [K17731; EC 1.14.14.177]
  ALOXE3 (110584484): hydroperoxide isomerase ALOXE3 [K18684; EC 4.2.1.152, 5.4.4.7]
  110573517: protein S100-A8 [K21127]
  S100A9 (110573519): protein S100-A9 [K21128]
  EPHX3 (110574575): epoxide hydrolase 3 [K22368; EC 3.3.2.10]
  CDSN (110586745): corneodesmosin [K23457]
  S100A1 (110573588): protein S100-A1 [K23758]
  S100A2 (110573511): protein S100-A2 isoform X1 [K23759]
  S100A3 (110573512): protein S100-A3 [K23760]
  S100A4 (110573513): protein S100-A4 [K23761]
  S100A5 (110573516): protein S100-A5 isoform X2 [K23762]
  S100A6 (110573515): protein S100-A6 [K23764]
  110578610: protein S100-A6-like [K23764]
  110587133: protein S100-A6-like [K23764]
  110588404: protein S100-A6-like [K23764]
  S100A13 (110573585): protein S100-A13 isoform X1 [K23765]
  S100A11 (110578500): protein S100-A11 [K23765]
  110586645: protein S100-A11-like [K23765]
  S100A12 (110573518): protein S100-A12 [K23766]
  S100A14 (110573586): protein S100-A14 isoform X1 [K23767]
  S100A16 (110573587): protein S100-A16 [K23768]
  TCHHL1 (110578580): trichohyalin-like protein 1 [K23769]
  SDR9C7 (110577832): short-chain dehydrogenase/reductase family 9C member 7 [K24425; EC 1.1.1.-]
  ASPRV1 (110588742): retroviral-like aspartic protease 1 [K24552; EC 3.4.23.-]
  CERS3 (110572365): very-long-chain ceramide synthase / ultra-long-chain ceramide synthase [K24622; EC 2.3.1.297, 2.3.1.298]
  IVL (110578487): involucrin [K28330]
  SPRR4 (110578457): small proline-rich protein [K28331]
  123324565: small proline-rich protein [K28331]
  KAZN (110575136): kazrin [K28344]
  PKP3 (110582231): plakophilin 3 [K28841]

This pathway is Cornified envelope formation - Neomonachus schauinslandi (Hawaiian monk seal).
KEGG pathway nsu04382
Class: Organismal Systems > Development and regeneration
